Organism: Candidatus Burkholderia verschuerenii. Proteins placed by automatic annotation (unreviewed entries).

Sub-pathway: L-homocysteine from S-adenosyl-L-homocysteine
Step 1 of 1: adenosylhomocysteinase (EC 3.13.2.1). Genes: ahcY (BVER_00600, A0A0L0MAN2)
  S-adenosyl-L-homocysteine + H2O = L-homocysteine + adenosine [RHEA:21708]

Pathway: L-homocysteine biosynthesis (amino-acid biosynthesis) in Candidatus Burkholderia verschuerenii.
